Assembly of pre-replication complex

Organism: Picea abies
Source: Plant Reactome R-PAB-9640882

Inferred computationally, by protein orthology, from the curated rice pathway; names of forms and residue numbers follow that pathway's proteins.

Part of: G1/S transition

Steps (the source gives no order; links and order are inferred where one step's product is used by another):

Step 1: Binding of ORC at replication origin
Inputs: ATP + ORC1-6 + origin of replication
Outputs: Origin of replication:ORC1-6
Location: nucleoplasm
Where:
  ORC1-6 = complex of Homologues of ORC1, MA_26068g0010, Ghost homologue of ORC3, Ghost homologue of ORC4, MA_10436793g0010, Homologues of ORC6
  Homologues of ORC1 = any of MA_630042g0010, MA_58036g0010
  Homologues of ORC6 = any of MA_831562g0010, MA_112539g0010
  Origin of replication:ORC1-6 = complex of ORC1-6, origin of replication
Leads to: step 2

Step 2: Recruitment of Cdc6 and CDT1
Inputs: Homologues of CDT1 + MA_675509g0010 + Origin of replication:ORC1-6
Outputs: ORC:origin:CDT1:Cdc6
Location: nucleoplasm
Where:
  Homologues of CDT1 = any of MA_114779g0010, MA_9011g0010
  ORC:origin:CDT1:Cdc6 = complex of Homologues of CDT1, MA_675509g0010, Origin of replication:ORC1-6
Leads to: step 3

Step 3: Loading of MCM2-7
Inputs: MCM2-7 + ATP + ORC:origin:CDT1:Cdc6
Outputs: ADP + Pre-RC + Homologues of CDT1
Location: nucleoplasm
Where:
  MCM2-7 = complex of 4 Homologues of MCM2, Homologues of MCM3, MA_10434231g0010
  Homologues of MCM2 = any of MA_874696g0010, MA_10432515g0020, MA_10426777g0010, MA_58266g0010, MA_15713g0010, MA_10430436g0010
  Homologues of MCM3 = any of MA_163650g0010, MA_138102g0010
  Pre-RC = complex of 2 MCM2-7, ORC1-6, MA_675509g0010
Leads to: step 2
Leads on, in another pathway, to: Displacement of CDC6 from pre-replication complex (in Activation of pre-replication complex); MCM2-7 mediated fork unwinding (in DNA replication Initiation)

Members (18): MA_10426777g0010, MA_10430436g0010, MA_10432515g0020, MA_10434231g0010, MA_10436793g0010, MA_112539g0010, MA_114779g0010, MA_138102g0010, MA_15713g0010, MA_163650g0010, MA_26068g0010, MA_58036g0010, MA_58266g0010, MA_630042g0010, MA_675509g0010, MA_831562g0010, MA_874696g0010, MA_9011g0010